Arginine and proline metabolism in Luteimonas tolerans UM1
Subsystem of EMBL GEMs Luteimonas tolerans UM1, a genome-scale metabolic model of Luteimonas tolerans UM1. It holds 32 reactions and 19 genes.
The model file names no subsystems; reactions are grouped by the subsystem or pathway that their identifiers have in BiGG, VMH, KEGG or MetaCyc, so a group may be only a fragment of its pathway.

- N2-Acetyl-L-ornithine + H2O → Acetate + Ornithine in the cytosol. Acetylornithine deacetylase (EC 3.5.1.16), encoded by WP_076588050.1.
- Carbamoyl phosphate + Ornithine ⇌ L-Citrulline + H+ + Phosphate in the cytosol. Ornithine carbamoyltransferase (EC 2.1.3.3), encoded by WP_076588046.1.
- L-Aspartate + ATP + L-Citrulline → AMP + N(omega)-(L-Arginino)succinate + H+ + Diphosphate in the cytosol. Argininosuccinate synthase (EC 6.3.4.5), encoded by WP_076588048.1.
- N(omega)-(L-Arginino)succinate ⇌ L-Arginine + Fumarate in the cytosol. Argininosuccinate lyase (EC 4.3.2.1), encoded by WP_076588055.1.
- L-Arginine + H+ → Agmatine + CO2 in the cytosol. Arginine decarboxylase (EC 4.1.1.19), encoded by WP_076586418.1.
- L-Arginine + Succinyl-CoA → CoA + H+ + N2-Succinyl-L-arginine in the cytosol. Arginine succinyltransferase (EC 2.3.1.109), no gene assigned.
- 2 H+ + 2 H2O + N2-Succinyl-L-arginine → CO2 + 2 Ammonium + N2-Succinyl-L-ornithine in the cytosol. Succinylarginine dihydrolase (EC 3.5.3.23), encoded by WP_076587114.1.
- 2-Oxoglutarate + N2-Succinyl-L-ornithine → L-Glutamate + N2-Succinyl-L-glutamate 5-semialdehyde in the cytosol. Succinylornithine transaminase (EC 2.6.1.81), encoded by WP_076587114.1.
- Acetyl-CoA + L-Glutamate → N-Acetyl-L-glutamate + CoA + H+ in the cytosol. N-acetylglutamate synthase (EC 2.3.1.1), encoded by WP_083688590.1.
- N2-Acetyl-L-ornithine + 2-Oxoglutarate ⇌ N-Acetyl-L-glutamate 5-semialdehyde + L-Glutamate in the cytosol. Acetylornithine transaminase (EC 2.6.1.11), encoded by WP_076584794.1 or WP_076587114.1.
- N-Acetyl-L-glutamate 5-semialdehyde + H2O → Acetate + L-Glutamate 5-semialdehyde in the cytosol. N-acetylornithine deacetylase, encoded by WP_076588050.1.
- L-Glutamate 5-semialdehyde → 1-Pyrroline-5-carboxylate + H+ + H2O in the cytosol. L-glutamate 5-semialdehyde dehydratase (spontaneous), spontaneous (no gene).
- 1-Pyrroline-5-carboxylate + 2 H2O + NAD+ → L-Glutamate + H+ + NADH in the cytosol. 1-pyrroline-5-carboxylate dehydrogenase (EC 1.5.1.12), encoded by WP_083688200.1.
- L-Glutamate + 2-keto-4-methylthiobutyrate → 2-Oxoglutarate + L-Methionine in the cytosol. 2-keto-4-methylthiobutyrate transamination (EC 2.6.1.5, 2.6.1.57), no gene assigned.
- 4-Aminobutanoate + 2-Oxoglutarate → L-Glutamate + Succinic semialdehyde in the cytosol. 4-aminobutyrate transaminase (EC 2.6.1.19), no gene assigned.
- H2O + NAD+ + Succinic semialdehyde → 2 H+ + NADH + Succinate in the cytosol. Succinate-semialdehyde dehydrogenase (NAD) (EC 1.2.1.24), encoded by WP_076587450.1.
- H2O + NADP+ + Succinic semialdehyde → 2 H+ + NADPH + Succinate in the cytosol. Succinate-semialdehyde dehydrogenase (NADP) (EC 1.2.1.79), encoded by WP_076587450.1.
- 2-Oxoglutarate + Ornithine → L-Glutamate + L-Glutamate 5-semialdehyde in the cytosol. Ornithine transaminase (EC 2.6.1.13), encoded by WP_076584794.1.
- 2-Oxoglutarate + Putrescine → 4-Aminobutanal + L-Glutamate in the cytosol. Putrescine Transaminase (EC 2.6.1.82), encoded by WP_076584794.1.
- 4-Aminobutanal + H2O + NAD+ → 4-Aminobutanoate + 2 H+ + NADH in the cytosol. Aminobutyraldehyde dehydrogenase (EC 1.2.1.3), encoded by WP_076587789.1.
- 1-Pyrroline-5-carboxylate + 2 H+ + NADPH → NADP+ + L-Proline in the cytosol. Pyrroline-5-carboxylate reductase (EC 1.5.1.2), encoded by WP_076586891.1.
- FAD + L-Proline → 1-Pyrroline-5-carboxylate + FADH2 + H+ in the cytosol. Proline dehydrogenase (EC 1.5.99.8), encoded by WP_083688200.1.
- H2O + NAD+ + N2-Succinyl-L-glutamate 5-semialdehyde → 2 H+ + NADH + N2-Succinyl-L-glutamate in the cytosol. Succinylglutamic semialdehyde dehydrogenase (EC 1.2.1.71), no gene assigned.
- H2O + N2-Succinyl-L-glutamate → L-Glutamate + Succinate in the cytosol. Succinylglutamate desuccinylase (EC 3.5.1.96), no gene assigned.
- S-Adenosyl-L-methionine + H+ → S-Adenosylmethioninamine + CO2 in the cytosol. Adenosylmethionine decarboxylase (EC 4.1.1.50), encoded by WP_076584552.1.
- S-Adenosylmethioninamine + Putrescine → 5-Methylthioadenosine + H+ + Spermidine in the cytosol. Spermidine synthase (EC 2.5.1.16), encoded by WP_076585610.1.
- 5-Methylthioadenosine + Phosphate → Adenine + 5-Methylthio-5-deoxy-D-ribose 1-phosphate in the cytosol. 5  methylthioadenosine phosphorylase (EC 2.4.2.28), encoded by WP_076587440.1.
- 5-Methylthio-5-deoxy-D-ribose 1-phosphate ⇌ 5-Methylthio-5-deoxy-D-ribulose 1-phosphate in the cytosol. 5-methylthioribose-1-phosphate isomerase (EC 5.3.1.23), encoded by WP_076587705.1.
- 5-Methylthio-5-deoxy-D-ribulose 1-phosphate → H2O + 2,3-diketo-5-methylthio-1-phosphopentane in the cytosol. 5-Methylthio-5-deoxy-D-ribulose 1-phosphate dehydratase (EC 4.2.1.109), encoded by WP_076588083.1.
- 3 H2O + 2,3-diketo-5-methylthio-1-phosphopentane → Formate + 6 H+ + Phosphate + 2-keto-4-methylthiobutyrate in the cytosol. 2 3 diketo 5 methylthio 1 phosphopentane degradation reaction, no gene assigned.
- L-Arginine + H+ → Agmatine + CO2 in the periplasm. Arginine decarboxylase (EC 4.1.1.19), encoded by WP_076586418.1.
- 2 ATP + L-Glutamine + H2O + Bicarbonate → 2 ADP + Carbamoyl phosphate + L-Glutamate + 2 H+ + Phosphate in the cytosol. Carbamoyl-phosphate synthase (glutamine-hydrolysing) (EC 6.3.5.5), encoded by WP_076587829.1 or WP_076587833.1 or (WP_076587829.1 and WP_076587833.1).

Genes: WP_076587789.1, WP_083688590.1, WP_076588050.1, WP_076584794.1, WP_076587114.1, WP_076584552.1, WP_076586418.1, WP_076588055.1, WP_076588048.1, WP_076587829.1, WP_076587833.1, WP_076588083.1, WP_076587440.1, WP_076587705.1, WP_076588046.1, WP_083688200.1, WP_076586891.1, WP_076585610.1, WP_076587450.1